# Aminobenzoate degradation - Nocardia seriolae
KEGG pathway nsr00627
Organism: Nocardia seriolae (Prokaryotes > Bacteria > Actinomycetota > Nocardia)
Projected from a reference pathway through KEGG orthologs, so not all of it need apply to this organism.
Class: Metabolism > Xenobiotics biodegradation and metabolism

[Reactions]
* Anthraniloyl-CoA => 2-Amino-5-oxocyclohex-1-enecarbonyl-CoA. Anthraniloyl-CoA + Oxygen + 2 NADH + 2 H+ <=> 2-Amino-5-oxocyclohex-1-enecarbonyl-CoA + H2O + 2 NAD+ (R03998, EC 1.14.13.40). Catalysed by anthraniloyl-CoA monooxygenase: NS506_05931.
* Anthraniloyl-CoA => 2-Amino-5-oxocyclohex-1-enecarbonyl-CoA. Anthraniloyl-CoA + Oxygen + 2 NADPH + 2 H+ <=> 2-Amino-5-oxocyclohex-1-enecarbonyl-CoA + H2O + 2 NADP+ (R03999, EC 1.14.13.40). Catalysed by anthraniloyl-CoA monooxygenase: NS506_05931.
* Benzoyl phosphate => Benzoate. Benzoyl phosphate + H2O <=> Benzoate + Orthophosphate (R01421, EC 3.6.1.7). Catalysed by acylphosphatase: acyP (NS506_06496).
* Crotonoyl-CoA => (S)-3-Hydroxybutanoyl-CoA. (S)-3-Hydroxybutanoyl-CoA <=> Crotonoyl-CoA + H2O (R03026, EC 4.2.1.17). Catalysed by enoyl-CoA hydratase: NS506_07230, NS506_01422, NS506_05844, NS506_06680.
* Thiobenzamide => Thiobenzamide S-oxide. Thiobenzamide + Oxygen + NADPH + H+ <=> Thiobenzamide S-oxide + NADP+ + H2O (R07836, EC 1.14.13.-). Catalysed by monooxygenase: NS506_05191, NS506_07120, ethA (NS506_03932).
* Thiobenzamide S-oxide => Thiobenzamide S,S-dioxide. Thiobenzamide S-oxide + NADPH + H+ + Oxygen <=> Thiobenzamide S,S-dioxide + NADP+ + H2O (R07837, EC 1.14.13.-). Catalysed by monooxygenase: NS506_05191, NS506_07120, ethA.
* Benzonitrile => Benzoate. Benzonitrile + 2 H2O <=> Benzoate + Ammonia (R05591, EC 3.5.5.1). Catalysed by nitrilase: NS506_07492, NS506_07490.
* Benzamide => Benzoate. Benzamide + H2O <=> Benzoate + Ammonia (R05590, EC 3.5.1.4). Catalysed by amidase: NS506_02881, NS506_04197, NS506_04905, NS506_04623, NS506_04940, NS506_04967, gatA (NS506_00343), NS506_03921.
